FMN biosynthesis in Onchocerca volvulus

Class: Cofactor biosynthesis. Proteins placed by automatic annotation (unreviewed entries).

Other members. Genes: WBGene00240769 (A0A2K6VZT4)
